Pathway: Pyruvate metabolism - Sutterella megalosphaeroides
KEGG pathway sutt00620
Organism: Sutterella megalosphaeroides (Prokaryotes > Bacteria > Betaproteobacteria > Sutterella)
Genes are placed on KEGG's reference pathway by orthology. The organism may not use every step.
Only part of this genome's gene assignments is listed here.
Class: Metabolism > Carbohydrate metabolism

Reactions
Pyruvate <=> Acetyl-CoA. 2 Reduced ferredoxin + Acetyl-CoA + CO2 + 2 H+ <=> 2 Oxidized ferredoxin + Pyruvate + CoA (R01196, EC 1.2.7.1). Catalysed by pyruvate ferredoxin oxidoreductase alpha subunit: porA (SUTMEG_02550); pyruvate ferredoxin oxidoreductase beta subunit: SUTMEG_02560; pyruvate ferredoxin oxidoreductase gamma subunit: SUTMEG_02540.
(S)-Malate <=> Pyruvate + CO2. (S)-Malate + NADP+ <=> Pyruvate + CO2 + NADPH + H+ (R00216, EC 1.1.1.40). Catalysed by malate dehydrogenase (oxaloacetate-decarboxylating)(NADP+): SUTMEG_00230.
Oxaloacetate <=> (S)-Malate. (S)-Malate + NAD+ <=> Oxaloacetate + NADH + H+ (R00342, EC 1.1.1.37). Catalysed by malate dehydrogenase: mdh_1 (SUTMEG_16530), mdh_2 (SUTMEG_18370).
Pyruvate <=> Phosphoenolpyruvate. ATP + Pyruvate + H2O <=> AMP + Phosphoenolpyruvate + Orthophosphate (R00199, EC 2.7.9.2). Catalysed by pyruvate, water dikinase: ppsA (SUTMEG_09130).
Acetate <=> Acetyl-CoA. ATP + Acetate + CoA <=> ADP + Acetyl-CoA + Orthophosphate (R00229, EC 6.2.1.13). Catalysed by acetate---CoA ligase (ADP-forming): SUTMEG_13160.
Acetyl-CoA => Malonyl-CoA. ATP + Acetyl-CoA + HCO3- <=> ADP + Orthophosphate + Malonyl-CoA (R00742, EC 6.4.1.2). Catalysed by acetyl-CoA carboxylase, biotin carboxylase subunit: fabG_1 (SUTMEG_04320); acetyl-CoA carboxylase carboxyl transferase subunit alpha: accA (SUTMEG_10940); acetyl-CoA carboxylase carboxyl transferase subunit beta: accD (SUTMEG_17920); acetyl-CoA carboxylase biotin carboxyl carrier protein: accB (SUTMEG_04330).
Acetyl-CoA => alpha-Isopropylmalate. alpha-Isopropylmalate + CoA <=> Acetyl-CoA + 3-Methyl-2-oxobutanoic acid + H2O (R01213, EC 2.3.3.13). Catalysed by 2-isopropylmalate synthase: leuA (SUTMEG_17240).
(S)-Malate <=> Fumarate. (S)-Malate <=> Fumarate + H2O (R01082, EC 4.2.1.2). Catalysed by fumarate hydratase, class I: SUTMEG_20870; fumarate hydratase, class II: SUTMEG_06890.
Fumarate => Succinate. Quinone + Succinate <=> Hydroquinone + Fumarate (R02164, EC 1.3.5.1). Catalysed by succinate dehydrogenase flavoprotein subunit: frdA (SUTMEG_18980); succinate dehydrogenase iron-sulfur subunit: frdB (SUTMEG_18970); succinate dehydrogenase subunit C: frdC (SUTMEG_20710).
(S)-Lactate <=> (R)-Lactate (R01450, EC 5.1.2.1). Catalysed by lactate racemase: SUTMEG_10650.
Acetaldehyde <=> Acetate. Acetaldehyde + NAD+ + H2O <=> Acetate + NADH + H+ (R00710, EC 1.2.1.3). Catalysed by aldehyde dehydrogenase (NAD+): SUTMEG_12740.
